Organism: Zea mays Tzi8
Source: MaizeGDB_E2P2_Tzi8 E2P2 pathway table (computationally predicted pathway/genome database)

Steps:
1. L-fucopyranose + ATP => β-L-fucose 1-phosphate + ADP + H+ (EC 2.7.1.52)
   enzyme: fucokinase, encoded by Zm00042ab001180
2. H+ + β-L-fucose 1-phosphate + GTP => GDP-β-L-fucose + diphosphate (EC 2.7.7.30)
   enzyme: fucose-1-phosphate guanylyltransferase, encoded by Zm00042ab001180

Genes (1): Zm00042ab001180

The pathway described above is: GDP-L-fucose biosynthesis II (from L-fucose)

Identifier: PWY-6
Synonyms: GDP-L-fucose biosynthesis (salvage pathway)
Pathway class: GDP-sugar Biosynthesis
Evidence in the reference record: author statement, experimental
References: PMID 5704313

Summary (from the reference record of this pathway):
General Information: L-Fucose is an important monosaccharide found in a diverse array of organisms. It is a carbohydrate component of bacterial lipopolysaccharides, mammalian and plant glycoproteins (such as the human antigenic glycoproteins or glycolipids of erythrocyte membranes) and various plant cell wall polysaccharides. It is found in xyloglucans and rhamnogalacturonans I and II. Fucosylation is performed by fucosyltransferases which require the activated form GDP-L-fucose (GDP-Fuc) as the donor substrate. The formation of UDP-Fuc occurs via two routes: a) a salvage pathway leading to the formation of UDP-Fuc from free L-fucose (this pathway), and b) a de novo synthesis route from GDP-D-mannose (GDP-L-fucose biosynthesis I (from GDP-D-mannose)). In plants, biosynthesis of GDP-L-fucose is thought to occur mainly through de novo synthesis. The primary role of the sugar salvage pathways is presumed to be in the recycling of sugars derived from the turnover of macromolecules such as polysaccharides, galactolipids and proteoglycans, which have sugar components. Although the presence of GDP-L-fucose pyrophosphorylase activity in sycamore cell cultures and corn roots has been suggested [PMID 5704313, 646802] no enzyme of this pathway have yet been described in plants.
